L-arginine degradation via ADI pathway in Streptacidiphilus pinicola

Class: Amino-acid degradation. Proteins placed by automatic annotation (unreviewed entries).

Sub-pathway: carbamoyl phosphate from L-arginine
Step 1 of 2: arginine deiminase (EC 3.5.3.6). Genes: arcA (DN069_14020, A0A2X0KDU8)
  L-arginine + H2O = L-citrulline + NH4(+) [RHEA:19597]
